Pathway: Efferocytosis - Nicotiana attenuata (coyote tobacco)
KEGG pathway nau04148
Organism: Nicotiana attenuata (coyote tobacco) (Eukaryotes > Plants > Eudicots > Nightshade family)
Derived from the reference map by orthology, which does not show that the pathway is active here.
Class: Cellular Processes > Transport and catabolism

Interactions and regulation (reference wiring, genes placed by orthology):
* 109226570 [DRS2] group (109226570 [DRS2], 109233424 [DRS2], 109209662 [DRS2], 109232554 [DRS2], 109244996 [DRS2]) binds 109220499 [TMEM30] group (109220499 [TMEM30], 109240093 [TMEM30], 109225339 [TMEM30], 109234177 [TMEM30]).
* 109226570 [DRS2] group changes state to Phosphatidylserine.
* 109210505 [MAP2K1] phosphorylates 109235175 [ERK].
* 109235175 [ERK] indirectly induces expression of 109241307 [ATP2A].
* 109220501 [RAB5C] group (109220501 [RAB5C], 109217025 [RAB5C], 109234971 [RAB5C], 109226964 [RAB5C]) binds 109239270 [VPS3] group (109239270 [VPS3], 109225521 [VPS8], 109220618 [VPS11], 109205795 [VPS16], 109228787 [VPS16], 109235489 [VPS18], 109215395 [VPS33A]).
* S-Adenosyl-L-methionine activates 109217400 [DNMT3].
* 109217400 [DNMT3] indirectly inhibits 109216085 [DUSP2S]/109212545 [DUSP2S].
* 109216085 [DUSP2S]/109212545 [DUSP2S] inhibits 109235175 [ERK].
* 109241563 [PQLC2]/109206040 [PQLC2] changes state to L-Arginine.
* 109220618 [VPS11] group (109220618 [VPS11], 109205795 [VPS16], 109228787 [VPS16], 109235489 [VPS18], 109215395 [VPS33A], 109207952 [VPS39], 109209237 [VPS41], 109241837 [VPS41]) binds 109227467 [RAB7A] group (109227467 [RAB7A], 109236884 [RAB7A], 109224014 [RAB7A], 109216371 [RAB7A], 109228803 [RAB7A], 109228828 [RAB7A]).

Genes:
* 109237073: sphingosine kinase 1-like isoform X1 [K04718; EC 2.7.1.91]
* 109244800: sphingosine kinase 1 isoform X1 [K04718; EC 2.7.1.91]
* 109235175: mitogen-activated protein kinase homolog NTF6 [K04371; EC 2.7.11.24]
* 109210505: mitogen-activated protein kinase kinase 6 [K04368; EC 2.7.12.2]
* 109217400: uncharacterized protein LOC109217400 [K17398; EC 2.1.1.37]
* 109241307: calcium-transporting ATPase 3, endoplasmic reticulum-type isoform X1 [K05853; EC 7.2.2.10]
* 109216085: protein-tyrosine-phosphatase IBR5-like isoform X1 [K04459; EC 3.1.3.16, 3.1.3.48]
* 109212545: protein-tyrosine-phosphatase IBR5-like [K04459; EC 3.1.3.16, 3.1.3.48]
* 109226570: phospholipid-transporting ATPase 3-like isoform X1 [K14802; EC 7.6.2.1]
* 109233424: phospholipid-transporting ATPase 1-like [K14802; EC 7.6.2.1]
* 109209662: phospholipid-transporting ATPase 1-like [K14802; EC 7.6.2.1]
* 109232554: phospholipid-transporting ATPase 1 [K14802; EC 7.6.2.1]
* 109244996: phospholipid-transporting ATPase 3-like [K14802; EC 7.6.2.1]
* 109220499: ALA-interacting subunit 5-like [K26935]
* 109240093: putative ALA-interacting subunit 2 [K26935]
* 109225339: ALA-interacting subunit 1-like [K26935]
* 109234177: ALA-interacting subunit 1-like [K26935]
* 109220371: rac-like GTP-binding protein RHO1 [K04392]
* 109220368: rac-like GTP-binding protein 5 [K04392]
* 109220369: rac-like GTP-binding protein 5 [K04392]
* 109218959: rac-like GTP-binding protein RHO1 [K04392]
* 109209039: rac-like GTP-binding protein RHO1 [K04392]
* 109223746: rac-like GTP-binding protein 3 [K04392]
* 109234311: rac-like GTP-binding protein ARAC7 [K04392]
* 109243014: rac-like GTP-binding protein 5 [K04392]
* 109207634: rac-like GTP-binding protein RAC13 [K04392]
* 109205151: rac-like GTP-binding protein RHO1 [K04392]
* 109227791: rac-like GTP-binding protein 5 [K04392]
* 109222937: calreticulin [K08057]
* 109225850: calreticulin-3-like [K08057]
* 109217729: calreticulin-3-like isoform X1 [K08057]
* 109220501: ras-related protein Rab5 [K07889]
* 109217025: ras-related protein RABF1 [K07889]
* 109234971: ras-related protein RHN1-like [K07889]
* 109226964: ras-related protein RHN1 [K07889]
* 109239270: uncharacterized protein LOC109239270 isoform X1 [K20177]
* 109225521: vacuolar protein sorting-associated protein 8 homolog [K20178]
* 109220618: vacuolar protein-sorting-associated protein 11 homolog [K20179]
* 109205795: protein VACUOLELESS1-like [K20180]
* 109228787: protein VACUOLELESS1-like [K20180]
* 109235489: vacuolar protein sorting-associated protein 18 homolog isoform X1 [K20181]
* 109215395: vacuolar protein-sorting-associated protein 33 homolog [K20182]
* 109207952: vam6/Vps39-like protein [K20183]
* 109209237: vacuolar protein sorting-associated protein 41 homolog [K20184]
* 109241837: vacuolar protein sorting-associated protein 41 homolog [K20184]
* 109227467: ras-related protein Rab7 [K07897; EC 3.6.5.2]
* 109236884: ras-related protein Rab7 [K07897; EC 3.6.5.2]
* 109224014: ras-related protein Rab7-like [K07897; EC 3.6.5.2]
* 109216371: ras-related protein Rab7-like [K07897; EC 3.6.5.2]
* 109228803: ras-related protein Rab7-like [K07897; EC 3.6.5.2]
* 109228828: ras-related protein Rab7 [K07897; EC 3.6.5.2]
* 109241563: probable vacuolar amino acid transporter YPQ3 isoform X1 [K23678]
* 109206040: probable vacuolar amino acid transporter YPQ3 isoform X1 [K23678]
* 109227699: arginase 1, mitochondrial [K01476; EC 3.5.3.1]
* 109224818: ornithine decarboxylase [K01581; EC 4.1.1.17]
* 109206482: ornithine decarboxylase-like [K01581; EC 4.1.1.17]
* 109237156: cytochrome b-c1 complex subunit Rieske-2, mitochondrial [K00411; EC 7.1.1.8]
* 109224011: cytochrome b-c1 complex subunit Rieske-5, mitochondrial [K00411; EC 7.1.1.8]
* 109237952: triacylglycerol lipase 2-like [K01052; EC 3.1.1.13]
* 109215328: triacylglycerol lipase 2-like [K01052; EC 3.1.1.13]
* 109214699: triacylglycerol lipase 1 isoform X1 [K01052; EC 3.1.1.13]
* 109207365: triacylglycerol lipase 2-like [K01052; EC 3.1.1.13]
